Organism: Microbacterium hydrocarbonoxydans. Proteins placed by automatic annotation (unreviewed entries).

Sub-pathway: N-formimidoyl-L-glutamate from L-histidine
Step 1 of 3: histidine ammonia-lyase (EC 4.3.1.3). Genes: hutH (RS84_00764, A0A0M2HPB5), SAMN04489807_1247 (A0A1H4K5K3)
  L-histidine = trans-urocanate + NH4(+) [RHEA:21232]
Step 2 of 3: urocanate hydratase (EC 4.2.1.49). Genes: hutU (RS84_00765, A0A0M2HVX0), hutU (SAMN04489807_1248, A0A1H4K5R3)
  4-imidazolone-5-propanoate = trans-urocanate + H2O [RHEA:13101]
Step 3 of 3: imidazolonepropionase (EC 3.5.2.7). Genes: hutI (RS84_00766, A0A0M2HVX1), hutI (SAMN04489807_1249, A0A1H4K5U1)
  4-imidazolone-5-propanoate + H2O = N-formimidoyl-L-glutamate [RHEA:23660]

Pathway: L-histidine degradation into L-glutamate (amino-acid degradation) in Microbacterium hydrocarbonoxydans.
